One subsystem of EMBL GEMs Kerstersia gyiorum CG1, a genome-scale metabolic model of Kerstersia gyiorum CG1: 31 reactions and 21 genes.
The model file names no subsystems; reactions are grouped by the subsystem or pathway that their identifiers have in BiGG, VMH, KEGG or MetaCyc, so a group may be only a fragment of its pathway.

- H2O + Two disacharide linked murein units, pentapeptide crosslinked tetrapeptide (A2pm->D-ala) (middle of chain) → Two linked disacharide pentapeptide and tetrapeptide murein units (uncrosslinked, middle of chain) in the periplasm. Murein D,D-endopeptidase (murein5px4p) (periplasm), encoded by WP_068367043.1.
- H2O + Three disacharide linked murein units (tetrapeptide crosslinked tetrapeptide (A2pm->D-ala) & tetrapeptide corsslinked tetrapeptide (A2pm->D-ala)) (middle of chain) → Three disacharide linked murein units (tetrapeptide crosslinked tetrapeptide (A2pm->D-ala), one uncrosslinked tetrapaptide) (middle of chain) in the periplasm. Murein D,D-endopeptidase (murein4px4px4p) (periplasm), encoded by WP_068367043.1.
- Three disacharide linked murein units (tetrapeptide crosslinked tetrapeptide (A2pm->D-ala), one uncrosslinked tetrapaptide) (middle of chain) → N-Acetyl-D-glucosamine(anhydrous)N-Acetylmuramyl-tetrapeptide + Two disacharide linked murein units, tetrapeptide corsslinked tetrapeptide (A2pm->D-ala) (middle of chain) in the periplasm. Murein lytic transglycosylase (murein4px4p4p) (periplasm), encoded by mltB [WP_068366464_1] or ACEW7X_RS15100 [WP_068367389_1] or WP_068367397.1 or WP_083969379.1.
- N-Acetyl-D-glucosamine(anhydrous)N-Acetylmuramyl-tetrapeptide + H2O → L-alanine-D-glutamate-meso-2,6-diaminoheptanedioate-D-alanine + N-Acetyl-D-glucosamine(anhydrous)N-Acetylmuramic acid in the periplasm. N-Acetyl-D-glucosamine(anhydrous)N-Acetylmuramyl-tetrapeptide amidase (periplasm), encoded by ACEW7X_RS06460 [WP_068368644_1].
- ATP [cytosol] + H2O [cytosol] + L-alanine-D-glutamate-meso-2,6-diaminoheptanedioate-D-alanine [periplasm] → L-alanine-D-glutamate-meso-2,6-diaminoheptanedioate-D-alanine [cytosol] + ADP [cytosol] + H+ [cytosol] + Phosphate [cytosol]. Tetrapeptide (LalaDgluMdapDala) transport via ABC system (periplasm), encoded by ACEW7X_RS08200 [WP_068372526_1] and WP_068373440.1 and oppB [WP_068373443_1] and WP_083969654.1 and WP_083969690.1.
- L-alanine-D-glutamate-meso-2,6-diaminoheptanedioate-D-alanine + H2O → L-alanine-D-glutamate-meso-2,6-diaminoheptanedioate + D-Alanine in the cytosol. Tetrapeptide L,D-carboxypeptidase, encoded by WP_068369569.1.
- L-alanine-D-glutamate-meso-2,6-diaminoheptanedioate + ATP + UDP-N-acetylmuramate → ADP + H+ + Phosphate + UDP-N-acetylmuramoyl-L-alanyl-D-gamma-glutamyl-meso-2,6-diaminopimelate in the cytosol. UDP-N-acetylmuramate:L-alanyl-gamma-D-glutamyl-meso-diaminopimelate ligase, encoded by WP_068372738.1.
- L-alanine-D-glutamate-meso-2,6-diaminoheptanedioate-D-alanine + ATP + UDP-N-acetylmuramate → ADP + H+ + Phosphate + UDP-N-acetylmuramoyl-L-alanyl-D-gamma-glutamyl-meso-2,6-diaminopimelate-D-alanine in the cytosol. UDP-N-acetylmuramate:L-alanyl-gamma-D-glutamyl-meso-diaminopimelate-D-alanine ligase, encoded by WP_068372738.1.
- H2O + UDP-N-acetylmuramoyl-L-alanyl-D-gamma-glutamyl-meso-2,6-diaminopimelate-D-alanine → D-Alanine + UDP-N-acetylmuramoyl-L-alanyl-D-gamma-glutamyl-meso-2,6-diaminopimelate in the cytosol. UDP-N-acetylmuramoyl-L-alanyl-D-gamma-glutamyl-meso-2,6-diaminopimelate-D-alanine L,D-carboxypeptidase, encoded by WP_068369569.1.
- N-Acetyl-D-glucosamine(anhydrous)N-Acetylmuramic acid [periplasm] + H+ [periplasm] → N-Acetyl-D-glucosamine(anhydrous)N-Acetylmuramic acid [cytosol] + H+ [cytosol]. GlcNAc-anhMurNAc transport in via proton symport (periplasm), encoded by ACEW7X_RS14735 [WP_083969366_1].
- N-Acetyl-D-glucosamine(anhydrous)N-Acetylmuramic acid + H2O → N-Acetyl-D-glucosamine + 1,6-anhydrous-N-Acetylmuramate in the cytosol. N-Acetyl-D-glucosamine(anhydrous)N-Acetylmuramyl beta -1,4-N-acetylglucosaminidase, encoded by nagZ [WP_068370194_1].
- N-Acetyl-D-glucosamine + ATP → N-Acetyl-D-glucosamine 6-phosphate + ADP + H+ in the cytosol. N-acetylglucosamine kinase (EC 2.7.1.59), no gene assigned.
- 1,6-anhydrous-N-Acetylmuramate + ATP + H2O → N-acetylmuramate 6-phosphate + ADP + H+ in the cytosol. 1,6-anhydrous-N-Acetylmuramate kinase, encoded by WP_068372691.1.
- N-Acetyl-D-glucosamine(anhydrous)N-Acetylmuramyl-tetrapeptide [periplasm] + H+ [periplasm] → N-Acetyl-D-glucosamine(anhydrous)N-Acetylmuramyl-tetrapeptide [cytosol] + H+ [cytosol]. GlcNAc-anhMurNAc tetrapeptide transport in via proton symport (periplasm), encoded by ACEW7X_RS14735 [WP_083969366_1].
- N-Acetyl-D-glucosamine(anhydrous)N-Acetylmuramyl-tetrapeptide + H2O → L-alanine-D-glutamate-meso-2,6-diaminoheptanedioate-D-alanine + N-Acetyl-D-glucosamine(anhydrous)N-Acetylmuramic acid in the cytosol. N-Acetyl-D-glucosamine(anhydrous)N-Acetylmuramyl-tetrapeptide amidase, encoded by WP_083969347.1.
- N-Acetyl-D-glucosamine(anhydrous)N-Acetylmuramyl-tetrapeptide + H2O → D-Alanine + N-Acetyl-D-glucosamine(anhydrous)N-Acetylmuramyl-tripeptide in the cytosol. N-Acetyl-D-glucosamine(anhydrous)N-Acetylmuramyl-tetrapeptide L,D-carboxypeptidase, encoded by WP_068369569.1.
- N-Acetyl-D-glucosamine(anhydrous)N-Acetylmuramyl-tripeptide + H2O → L-alanine-D-glutamate-meso-2,6-diaminoheptanedioate + N-Acetyl-D-glucosamine(anhydrous)N-Acetylmuramic acid in the cytosol. N-Acetyl-D-glucosamine(anhydrous)N-Acetylmuramyl-tripeptide amidase, encoded by WP_083969347.1.
- N-Acetyl-D-glucosamine(anhydrous)N-Acetylmuramyl-tripeptide + H2O → N-Acetyl-D-glucosamine + 1,6-anhydrous-N-Acetylmuramyl-tripeptide in the cytosol. N-Acetyl-D-glucosamine(anhydrous)N-Acetylmuramyl-tripeptide beta -1,4-N-acetylglucosaminidase, encoded by nagZ [WP_068370194_1].
- 1,6-anhydrous-N-Acetylmuramyl-tripeptide + H2O → L-alanine-D-glutamate-meso-2,6-diaminoheptanedioate + 1,6-anhydrous-N-Acetylmuramate in the cytosol. Anhydrous-N-Acetylmuramyl-tripeptide amidase, encoded by WP_083969347.1.
- N-Acetyl-D-glucosamine(anhydrous)N-Acetylmuramyl-tetrapeptide + H2O → N-Acetyl-D-glucosamine + 1,6-anhydrous-N-Acetylmuramyl-tetrapeptide in the cytosol. N-Acetyl-D-glucosamine(anhydrous)N-Acetylmuramyl-tetrapeptide beta -1,4-N-acetylglucosaminidase, encoded by nagZ [WP_068370194_1].
- 1,6-anhydrous-N-Acetylmuramyl-tetrapeptide + H2O → L-alanine-D-glutamate-meso-2,6-diaminoheptanedioate-D-alanine + 1,6-anhydrous-N-Acetylmuramate in the cytosol. Anhydrous-N-Acetylmuramyl-tetrapeptide amidase, encoded by WP_083969347.1.
- 1,6-anhydrous-N-Acetylmuramyl-tetrapeptide + H2O → D-Alanine + 1,6-anhydrous-N-Acetylmuramyl-tripeptide in the cytosol. Anhydrous-N-Acetylmuramyl-tetrapeptide L,D-carboxypeptidase, encoded by WP_068369569.1.
- H2O + Two disacharide linked murein units, tetrapeptide corsslinked tetrapeptide (A2pm->D-ala) (middle of chain) → Two linked disacharide tetrapeptide murein units (uncrosslinked, middle of chain) in the periplasm. Murein D,D-endopeptidase (murein4px4p) (periplasm), encoded by WP_068367043.1.
- Two linked disacharide tetrapeptide murein units (uncrosslinked, middle of chain) → 2 N-Acetyl-D-glucosamine(anhydrous)N-Acetylmuramyl-tetrapeptide in the periplasm. Murein lytic transglycosylase (murein4p4p) (periplasm), encoded by mltB [WP_068366464_1] or ACEW7X_RS15100 [WP_068367389_1] or WP_068367397.1 or WP_083969379.1.
- H2O + Two disacharide linked murein units, tripeptide crosslinked tripeptide (A2pm->A2pm) (middle of chain) → Two linked disacharide tripeptide murein units (uncrosslinked, middle of chain) in the periplasm. Murein L,D-endopeptidase (murein3px3p) (periplasm), encoded by ACEW7X_RS14015 [WP_068367763_1] or WP_068372978.1 or WP_068374181.1 or WP_083969766.1.
- Two linked disacharide tripeptide murein units (uncrosslinked, middle of chain) → 2 N-Acetyl-D-glucosamine(anhydrous)N-Acetylmuramyl-tripeptide in the periplasm. Murein lytic transglycosylase (murein3p3p) (periplasm), encoded by mltB [WP_068366464_1] or ACEW7X_RS15100 [WP_068367389_1] or WP_068367397.1 or WP_083969379.1.
- N-Acetyl-D-glucosamine(anhydrous)N-Acetylmuramyl-tripeptide + H2O → L-alanine-D-glutamate-meso-2,6-diaminoheptanedioate + N-Acetyl-D-glucosamine(anhydrous)N-Acetylmuramic acid in the periplasm. N-Acetyl-D-glucosamine(anhydrous)N-Acetylmuramyl-tripeptide amidase (periplasm), encoded by ACEW7X_RS06460 [WP_068368644_1].
- ATP [cytosol] + H2O [cytosol] + L-alanine-D-glutamate-meso-2,6-diaminoheptanedioate [periplasm] → L-alanine-D-glutamate-meso-2,6-diaminoheptanedioate [cytosol] + ADP [cytosol] + H+ [cytosol] + Phosphate [cytosol]. Tripeptide (LalaDgluMdap) transport via ABC system (periplasm), encoded by ACEW7X_RS08200 [WP_068372526_1] and WP_068373440.1 and oppB [WP_068373443_1] and WP_083969654.1 and WP_083969690.1.
- N-Acetyl-D-glucosamine(anhydrous)N-Acetylmuramyl-tripeptide [periplasm] + H+ [periplasm] → N-Acetyl-D-glucosamine(anhydrous)N-Acetylmuramyl-tripeptide [cytosol] + H+ [cytosol]. GlcNAc-anhMurNAc tripeptide transport in via proton symport (periplasm), encoded by ACEW7X_RS14735 [WP_083969366_1].
- H2O + Two disacharide linked murein units, pentapeptide corsslinked tripeptide (A2pm->A2pm) (middle of chain) → Two linked disacharide pentapeptide and tripeptide murein units (uncrosslinked, middle of chain) in the periplasm. Murein L,D-endopeptidase (murein5px3p) (periplasm), encoded by ACEW7X_RS14015 [WP_068367763_1] or WP_068372978.1 or WP_068374181.1 or WP_083969766.1.
- Two linked disacharide tetrapeptide and tripeptide murein units (uncrosslinked, middle of chain) → N-Acetyl-D-glucosamine(anhydrous)N-Acetylmuramyl-tripeptide + N-Acetyl-D-glucosamine(anhydrous)N-Acetylmuramyl-tetrapeptide in the periplasm. Murein lytic transglycosylase (murein4p3p) (periplasm), encoded by mltB [WP_068366464_1] or ACEW7X_RS15100 [WP_068367389_1] or WP_068367397.1 or WP_083969379.1.

Subsystem: Murein Recycling